Organism: Melaminivora alkalimesophila. Proteins placed by automatic annotation (unreviewed entries).

Sub-pathway: FMN from riboflavin (ATP route)
Step 1 of 1: riboflavin kinase (EC 2.7.1.26); FAD synthase (EC 2.7.7.2). Genes: DFR36_10274 (A0A317RDQ1)
  riboflavin + ATP = FMN + ADP + H(+) [RHEA:14357]
  FMN + ATP + H(+) = FAD + diphosphate [RHEA:17237]

Pathway: FMN biosynthesis (cofactor biosynthesis) in Melaminivora alkalimesophila.
